One subsystem of AGORA2 Paeniclostridium sordellii CBA7122, a genome-scale metabolic model of Paeniclostridium sordellii CBA7122, version 2.01: 7 reactions and 5 genes.
Reactions are grouped by the subsystem they have in other AGORA2 strains.

1. (S)-3-Hydroxybutanoyl-coa[c] 3-epimerase, EC 5.1.2.3
   (S)-3-hydroxybutanoyl-CoA(4-) <=> (R)-3-hydroxybutanoyl-CoA(4-)  (cytoplasm)

2. acyl-CoA dehydrogenase (butanoyl-CoA)
   crotonoyl-CoA(4-) + H+ + NADH => Butanoyl-CoA + NAD+  (cytoplasm)
   Genes: Paeniclostridium_sordellii_CBA7122__.RAST.CDS.3111

3. Conversion of crotonoyl-CoA to butyryl-CoA by Bcd-Etf complex
   crotonoyl-CoA(4-) + Oxidized ferredoxin + 2 H+ + 2 NADH <=> Butanoyl-CoA + Reduced ferredoxin + 2 NAD+  (cytoplasm)

4. Phosphate butyryltransferase (EC 2.3.1.19)
   Butanoyl-CoA + phosphate <=> Butanoyl phosphate + CoA  (cytoplasm)
   Genes: Paeniclostridium_sordellii_CBA7122__.RAST.CDS.3059 or Paeniclostridium_sordellii_CBA7122__.RAST.CDS.3283

5. Butyrate kinase, reversible, EC 2.7.2.7
   ATP + Butyrate <=> ADP + Butanoyl phosphate  (cytoplasm)
   Genes: Paeniclostridium_sordellii_CBA7122__.RAST.CDS.2752 or Paeniclostridium_sordellii_CBA7122__.RAST.CDS.3282

6. Ferredoxin:NAD oxidoreductase, generating a proton motive force, EC 1.18.1.3
   Reduced ferredoxin [cytoplasm] + NAD+ [cytoplasm] <=> Oxidized ferredoxin [cytoplasm] + H+ [extracellular] + NADH [cytoplasm]

7. Hydroxymethylglutaryl-CoA lyase, EC 4.1.3.4
   Hydroxymethylglutaryl-CoA => Acetoacetate + Acetyl-CoA  (cytoplasm)

Genes: Paeniclostridium_sordellii_CBA7122__.RAST.CDS.3111, Paeniclostridium_sordellii_CBA7122__.RAST.CDS.2752, Paeniclostridium_sordellii_CBA7122__.RAST.CDS.3282, Paeniclostridium_sordellii_CBA7122__.RAST.CDS.3059, Paeniclostridium_sordellii_CBA7122__.RAST.CDS.3283

Subsystem: Butanoate metabolism